Ribosome 50S subunit in Halorhodospira halophila SL1

Genome GCF_000015585.1 (Gammaproteobacteria); 33 of 33 orthologous groups present.

- RplA, Ribosomal protein L1 (COG0081): HHAL_RS04395 (WP_011813667.1, 231 aa)
- RplB, Ribosomal protein L2 (COG0090): HHAL_RS04330 (WP_011813654.1, 274 aa)
- RplC, Ribosomal protein L3 (COG0087): HHAL_RS04345 (WP_011813657.1, 216 aa)
- RplD, Ribosomal protein L4 (COG0088): HHAL_RS04340 (WP_011813656.1, 205 aa)
- RplE, Ribosomal protein L5 (COG0094): HHAL_RS04285 (WP_011813645.1, 179 aa)
- RplF, Ribosomal protein L6P/L9E (COG0097): HHAL_RS04270 (WP_011813642.1, 177 aa)
- RplI, Ribosomal protein L9 (COG0359): HHAL_RS03360 (WP_011813459.1, 150 aa)
- RplJ, Ribosomal protein L10 (COG0244): HHAL_RS04390 (WP_011813666.1, 175 aa)
- RplK, Ribosomal protein L11 (COG0080): HHAL_RS04400 (WP_011813668.1, 143 aa)
- RplL, Ribosomal protein L7/L12 (COG0222): HHAL_RS04385 (WP_011813665.1, 128 aa)
- RplM, Ribosomal protein L13 (COG0102): HHAL_RS10495 (WP_011814863.1, 142 aa)
- RplN, Ribosomal protein L14 (COG0093): HHAL_RS04295 (WP_011813647.1, 122 aa)
- RplO, Ribosomal protein L15 (COG0200): HHAL_RS04250 (WP_011813638.1, 146 aa)
- RplP, Ribosomal protein L16/L10AE (COG0197): HHAL_RS04310 (WP_011813650.1, 137 aa)
- RplQ, Ribosomal protein L17 (COG0203): HHAL_RS04220 (WP_011813631.1, 138 aa)
- RplR, Ribosomal protein L18 (COG0256): HHAL_RS04265 (WP_011813641.1, 117 aa)
- RplS, Ribosomal protein L19 (COG0335): HHAL_RS02680 (WP_011813337.1, 117 aa)
- RplT, Ribosomal protein L20 (COG0292): HHAL_RS02190 (WP_011813241.1, 119 aa)
- RplU, Ribosomal protein L21 (COG0261): HHAL_RS09330 (WP_011814634.1, 104 aa)
- RplV, Ribosomal protein L22 (COG0091): HHAL_RS04320 (WP_011813652.1, 110 aa)
- RplW, Ribosomal protein L23 (COG0089): HHAL_RS04335 (WP_011813655.1, 98 aa)
- RplX, Ribosomal protein L24 (COG0198): HHAL_RS04290 (WP_011813646.1, 105 aa)
- RplY, Ribosomal protein L25 (general stress protein Ctc) (COG1825): HHAL_RS05040 (WP_011813787.1, 209 aa)
- RpmA, Ribosomal protein L27 (COG0211): HHAL_RS09325 (WP_011814633.1, 85 aa)
- RpmB, Ribosomal protein L28 (COG0227): HHAL_RS11685 (WP_011815099.1, 78 aa)
- RpmC, Ribosomal protein L29 (COG0255): HHAL_RS04305 (WP_011813649.1, 67 aa)
- RpmD, Ribosomal protein L30/L7E (COG1841): HHAL_RS04255 (WP_011813639.1, 62 aa)
- RpmE, Ribosomal protein L31 (COG0254): HHAL_RS11370 (WP_011815036.1, 87 aa)
- RpmF, Ribosomal protein L32 (COG0333): HHAL_RS06295 (WP_011814035.1, 59 aa)
- RpmG, Ribosomal protein L33 (COG0267): HHAL_RS11680 (WP_011815098.1, 56 aa)
- RpmH, Ribosomal protein L34 (COG0230): HHAL_RS06250 (WP_011814026.1, 46 aa)
- RpmI, Ribosomal protein L35 (COG0291): HHAL_RS02185 (WP_011813240.1, 64 aa)
- RpmJ, Ribosomal protein L36 (COG0257): HHAL_RS12960 (WP_011813636.1, 37 aa)
